Type IV secretion system in Desulfotomaculum nigrificans CO-1-SRB

Genome GCF_000214435.1 (Clostridia); 1 of 18 orthologous groups present.

- VirD4, Type IV secretion/DNA transfer system ATPase VirD4/TraG/TraD (COG3505): DESCA_RS11340 (WP_234701960.1, 577 aa)
Not found in this genome: VirB1 (COG6031), VirB2 (COG3838), VirB3 (COG3702), VirB4 (COG3451), VirB5 (COG6032), VirB6 (COG3704), VirB7 (COG6033), VirB8 (COG3736), VirB9 (COG3504), VirB10 (COG2948), VirB11 (COG0630), VirD2 (COG3843), VirJ (COG3946), TraF (COG4959), TrbD (COG5268), TrbF (COG3701), TrbL (COG3846)
